Pathway: Carbapenem biosynthesis - Streptococcus cristatus
KEGG pathway soi00332
Organism: Streptococcus cristatus (Prokaryotes > Bacteria > Bacilli > Streptococcus)
Genes are placed on KEGG's reference pathway by orthology. The organism may not use every step.
Class: Metabolism > Biosynthesis of other secondary metabolites

[Reactions]
* L-Glutamate => L-Glutamyl 5-phosphate. ATP + L-Glutamate <=> ADP + L-Glutamyl 5-phosphate (R00239, EC 2.7.2.11). Catalysed by glutamate 5-kinase: I872_03630.
* L-Glutamyl 5-phosphate => L-Glutamate 5-semialdehyde. L-Glutamate 5-semialdehyde + Orthophosphate + NADP+ <=> L-Glutamyl 5-phosphate + NADPH + H+ (R03313, EC 1.2.1.41). Catalysed by glutamate-5-semialdehyde dehydrogenase: proA (I872_03635).
